CTP biosynthesis via de novo pathway in Acidihalobacter aeolianus

Class: Pyrimidine metabolism. Proteins placed by automatic annotation (unreviewed entries).

Sub-pathway: UDP from UMP (UMPK route)
Step 1 of 1: UMP kinase (EC 2.7.4.22). Genes: pyrH (BJI67_06300, A0A1D8K6Y7)
  UMP + ATP = UDP + ADP [RHEA:24400]

Sub-pathway: CTP from UDP
Step 2 of 2: CTP synthase (glutamine hydrolyzing) (EC 6.3.4.2). Genes: pyrG (BJI67_07270, A0A1D8K7F5)
  UTP + L-glutamine + ATP + H2O = CTP + L-glutamate + ADP + phosphate + 2 H(+) [RHEA:26426]
  UTP + NH4(+) + ATP = CTP + ADP + phosphate + 2 H(+) [RHEA:16597]
  L-glutamine + H2O = L-glutamate + NH4(+) [RHEA:15889]
